Amino acid metabolism > biosynthesis > glutamate family > glutamate-derived amino acids > ornithine > N-acetylglutamate-5-phosphate reductase
Daucus carota, MapMan bin assignment (PLAZA 5.0)

Identifier: 4.1.1.1.1.3
Parent bin: Amino acid metabolism > biosynthesis > glutamate family > glutamate-derived amino acids > ornithine

Genes assigned to this bin (2):
- DCAR_021731
- DCAR_022068
